Pathway: C5-Branched dibasic acid metabolism - Halosquirtibacter laminarini
KEGG pathway hlam00660
Organism: Halosquirtibacter laminarini (Prokaryotes > Bacteria > Bacteroidota > Halosquirtibacter)
The steps and any description are KEGG's general ones. This genome's genes are matched to them by orthology.
Only part of this genome's gene assignments is listed here.
Class: Metabolism > Carbohydrate metabolism

[Isoleucine biosynthesis, pyruvate => 2-oxobutanoate (module M00535, complete in this genome)]
1. Pyruvate => (R)-2-Methylmalate. Reaction R07399.
2. (R)-2-Methylmalate <=> 2-Methylmaleate. (R)-2-Methylmalate <=> 2-Methylmaleate + H2O (R03896, EC 4.2.1.35). Catalysed by 3-isopropylmalate/(R)-2-methylmalate dehydratase large subunit: leuC (K4L44_03045); 3-isopropylmalate/(R)-2-methylmalate dehydratase small subunit: leuD (K4L44_03050).
3. 2-Methylmaleate <=> D-erythro-3-Methylmalate. 2-Methylmaleate + H2O <=> D-erythro-3-Methylmalate (R03898, EC 4.2.1.35). Catalysed by 3-isopropylmalate/(R)-2-methylmalate dehydratase large subunit: leuC; 3-isopropylmalate/(R)-2-methylmalate dehydratase small subunit: leuD.
4. D-erythro-3-Methylmalate <=> 2-Oxobutanoate. 2-Oxobutanoate + CO2 + NADH + H+ <=> D-erythro-3-Methylmalate + NAD+ (R00994, EC 1.1.1.85). Catalysed by 3-isopropylmalate dehydrogenase: leuB (K4L44_03060).

[Further reactions]
- Pyruvate => (S)-2-Acetolactate. (S)-2-Acetolactate + CO2 <=> 2 Pyruvate (R00226, EC 2.2.1.6). Catalysed by acetolactate synthase I/II/III large subunit: ilvB (K4L44_03025); acetolactate synthase I/III small subunit: ilvN (K4L44_03030).
- Itaconate <=> Itaconyl-CoA. ATP + Itaconate + CoA <=> ADP + Orthophosphate + Itaconyl-CoA (R02404, EC 6.2.1.5). Catalysed by succinyl-CoA synthetase alpha subunit: sucD (K4L44_14975); succinyl-CoA synthetase beta subunit: sucC (K4L44_14970).

[Modules complete in this genome]
- Isoleucine biosynthesis, pyruvate => 2-oxobutanoate (M00535)
